Organism: Spirodela polyrhiza
Source: MapMan bin assignment (PLAZA 5.0)

Genes assigned to this bin (4):
Spipo0G0125800, Spipo0G0179600, Spipo7G0034100, Spipo7G0034200

MapMan bin: Protein modification > phosphorylation > protein tyrosine phosphatase (PTP) superfamily > PTP phosphatase (LMW)
Identifier: 18.4.24.2
Parent bin: Protein modification > phosphorylation > protein tyrosine phosphatase (PTP) superfamily
